Drug metabolism - cytochrome P450 - Thunnus thynnus (Atlantic bluefin tuna)
KEGG pathway tty00982
Organism: Thunnus thynnus (Atlantic bluefin tuna) (Eukaryotes > Animals > Fishes > other Teleostei)
Derived from the reference map by orthology, which does not show that the pathway is active here.
Class: Metabolism > Xenobiotics biodegradation and metabolism

Reactions:
- Morphine (BAN) => Morphine-3-glucuronide. Morphine + UDP-glucuronate <=> Morphine-3-glucuronide + UDP (R08262, EC 2.4.1.17). Catalysed by glucuronosyltransferase: 137168594, 137168699, 137172151, ugt5g1 (137174295), 137192466, ugt5d1 (137195012), 137201129.
- Morphine (BAN) => Morphine-6-glucuronide. Morphine + UDP-glucuronate <=> Morphine-6-glucuronide + UDP (R08263, EC 2.4.1.17). Catalysed by glucuronosyltransferase: 137168594, 137168699, 137172151, ugt5g1, 137192466, ugt5d1, 137201129.
- Codeine (USP) => Codeine-6-glucuronide. UDP-glucuronate + Codeine <=> UDP + Codeine-6-glucuronide (R08261, EC 2.4.1.17). Catalysed by glucuronosyltransferase: 137168594, 137168699, 137172151, ugt5g1, 137192466, ugt5d1, 137201129.
- Aldophosphamide => 4-Glutathionyl cyclophosphamide. Aldophosphamide + Glutathione <=> 4-Glutathionyl cyclophosphamide + H2O (R08280, EC 2.5.1.18). Catalysed by glutathione S-transferase kappa 1: 137191266.
- Aldophosphamide => Alcophosphamide. Aldophosphamide + NADH + H+ <=> Alcophosphamide + NAD+ (R08281, EC 1.1.1.1). Catalysed by S-(hydroxymethyl)glutathione dehydrogenase / alcohol dehydrogenase: 137189800, 137199664.
- Aldophosphamide => Carboxyphosphamide. Aldophosphamide + NAD+ + H2O <=> Carboxyphosphamide + NADH + H+ (R08282, EC 1.2.1.5). Catalysed by aldehyde dehydrogenase (NAD(P)+): aldh3b1 (137168588), aldh3b4 (137196636).
- Aldophosphamide => Carboxyphosphamide. Aldophosphamide + NADP+ + H2O <=> Carboxyphosphamide + NADPH + H+ (R08283, EC 1.2.1.5). Catalysed by aldehyde dehydrogenase (NAD(P)+): aldh3b1, aldh3b4.
- 2-Phenyl-1,3-propanediol monocarbamate => 3-Carbamoyl-2-phenylpropionaldehyde. 2-Phenyl-1,3-propanediol monocarbamate + NAD+ <=> 3-Carbamoyl-2-phenylpropionaldehyde + NADH + H+ (R08306, EC 1.1.1.1). Catalysed by S-(hydroxymethyl)glutathione dehydrogenase / alcohol dehydrogenase: 137189800, 137199664.
- 3-Carbamoyl-2-phenylpropionaldehyde => 3-Carbamoyl-2-phenylpropionic acid. 3-Carbamoyl-2-phenylpropionaldehyde + NAD+ + H2O <=> 3-Carbamoyl-2-phenylpropionic acid + NADH + H+ (R08307, EC 1.2.1.5). Catalysed by aldehyde dehydrogenase (NAD(P)+): aldh3b1, aldh3b4.
- 4-Hydroxy-5-phenyltetrahydro-1,3-oxazin-2-one => 5-Phenyl-1,3-oxazinane-2,4-dione. 4-Hydroxy-5-phenyltetrahydro-1,3-oxazin-2-one + NAD+ <=> 5-Phenyl-1,3-oxazinane-2,4-dione + NADH + H+ (R08310, EC 1.1.1.1). Catalysed by S-(hydroxymethyl)glutathione dehydrogenase / alcohol dehydrogenase: 137189800, 137199664.
- Didemethylcitalopram => Citalopram aldehyde. Didemethylcitalopram + H2O + Oxygen <=> Citalopram aldehyde + Ammonia + Hydrogen peroxide (R08348, EC 1.4.3.4). Catalysed by monoamine oxidase: si:ch211-127i16.2 (137171142), maoa (137192991).
- Citalopram aldehyde => Citalopram propionic acid. Citalopram aldehyde + H2O + Oxygen <=> Citalopram propionic acid + Hydrogen peroxide (R08349, EC 1.2.3.1). Catalysed by aldehyde oxidase: aox5 (137176733), aox6 (137177122).
- Demethylcitalopram => Citalopram aldehyde. Demethylcitalopram + Oxygen + H2O <=> Citalopram aldehyde + Methylamine + Hydrogen peroxide (R08347, EC 1.4.3.4). Catalysed by monoamine oxidase: si:ch211-127i16.2, maoa.
- Citalopram (USP/INN) => Citalopram aldehyde. Citalopram + Oxygen + H2O <=> Citalopram aldehyde + Dimethylamine + Hydrogen peroxide (R08346, EC 1.4.3.4). Catalysed by monoamine oxidase: si:ch211-127i16.2, maoa.
